Vitamin digestion and absorption - Pelodiscus sinensis (Chinese soft-shelled turtle)
KEGG pathway pss04977
Organism: Pelodiscus sinensis (Chinese soft-shelled turtle) (Eukaryotes > Animals > Reptiles > Testudines)
The steps and any description are KEGG's general ones. This genome's genes are matched to them by orthology.
Class: Organismal Systems > Digestive system

[Interactions and regulation (reference wiring, genes placed by orthology)]
  CUBN binds AMN.
  Cyanocobalamin/Methylcobalamin/Cobamide coenzyme binds the complex of CBLIF + CUBN.
  CBLIF binds Cyanocobalamin/Methylcobalamin/Cobamide coenzyme.
  CBLIF dissociates from Cyanocobalamin/Methylcobalamin/Cobamide coenzyme.
  Cyanocobalamin/Methylcobalamin/Cobamide coenzyme binds MMACHC.
  Retinol binds RBP2.

[Genes]
  LRAT (102463592): lecithin retinol acyltransferase [K00678; EC 2.3.1.135]
  BTD (102458076): biotinidase [K01435; EC 3.5.1.12]
  ABCC1 (102444909): multidrug resistance-associated protein 1 isoform X1 [K05665; EC 7.6.2.3]
  ABCD4 (102447486): ATP-binding cassette sub-family D member 4 [K05678; EC 7.6.2.8]
  APOA1 (102448084): LOW QUALITY PROTEIN: apolipoprotein A-I [K08757]
  APOA4 (102448330): apolipoprotein A-IV [K08760]
  SCARB1 (102444644): scavenger receptor class B member 1 isoform X1 [K13885]
  SLC5A6 (142823450): solute carrier family 5 (sodium-dependent multivitamin transporter), member 6 [K14386]
  APOB (102463104): apolipoprotein B-100 [K14462]
  FOLH1B (102455710): putative N-acetylated-alpha-linked acidic dipeptidase isoform X1 [K14592; EC 3.4.17.21]
  SLC19A2 (102458563): solute carrier family 19 (thiamine transporter), member 2/3 [K14610]
  SLC19A3 (102460815): solute carrier family 19 (thiamine transporter), member 2/3 [K14610]
  102453261: solute carrier family 23 (nucleobase transporter), member 1 [K14611]
  SLC23A1 (102462648): solute carrier family 23 (nucleobase transporter), member 1 [K14611]
  CBLIF (102461972): gastric intrinsic factor [K14615]
  CUBN (102443731): tRNA (cytosine(38)-C(5))-methyltransferase isoform X3 [K14616]
  LMBRD1 (102453756): LMBR1 domain-containing protein 1 [K14617]
  MMACHC (102459461): methylmalonic aciduria and homocystinuria type C protein [K14618; EC 1.16.1.6, 2.5.1.151]
  SLC52A3 (102449277): riboflavin transporter 2 [K14620]
  112546462: riboflavin transporter 2 [K14620]
  PLB1 (102463957): phospholipase B1, membrane-associated [K14621; EC 3.1.1.4, 3.1.1.5]
  RBP2 (102445076): retinol binding protein 2 [K14622]
  AMN (102461061): protein amnionless [K18259]
